Organism: Azonexus hydrophilus. Proteins placed by automatic annotation (unreviewed entries).

Member: acyl phosphate:glycerol-3-phosphate acyltransferase (EC 2.3.1.275). Genes: plsY (BJN45_09230, A0A1R1I4F3)
  an acyl phosphate + sn-glycerol 3-phosphate = a 1-acyl-sn-glycero-3-phosphate + phosphate [RHEA:34075]
Member: phosphate acyltransferase (EC 2.3.1.274). Genes: plsX (BJN45_07240, A0A1R1I862)
  a fatty acyl-[ACP] + phosphate = an acyl phosphate + holo-[ACP] [RHEA:42292]

Pathway: phospholipid metabolism (lipid metabolism) in Azonexus hydrophilus.
